Glyoxylate and dicarboxylate metabolism in Escherichia coli S88

Class: Carbohydrate metabolism. Proteins placed by automatic annotation (unreviewed entries).

Member: 2-dehydro-3-deoxy-phosphogluconate aldolase (EC 4.1.2.14); (4S)-4-hydroxy-2-oxoglutarate aldolase (EC 4.1.3.42). Genes: eda (ECS88_1906, B7MBQ8)
  2-dehydro-3-deoxy-6-phospho-D-gluconate = D-glyceraldehyde 3-phosphate + pyruvate [RHEA:17089]
  (4S)-4-hydroxy-2-oxoglutarate = glyoxylate + pyruvate [RHEA:35639]
